DTMP biosynthesis via salvage pathway in Parambassis ranga

Class: Pyrimidine metabolism. Proteins placed by automatic annotation (unreviewed entries).

Sub-pathway: dTMP from thymine
Step 1 of 2: thymidine phosphorylase (EC 2.4.2.4); pyrimidine-nucleoside phosphorylase (EC 2.4.2.2). Genes: tymp (A0A6P7HJG7)
  thymidine + phosphate = 2-deoxy-alpha-D-ribose 1-phosphate + thymine [RHEA:16037]
